Carbohydrate-active enzymes of one genome, by CAZy family (locus or protein name [GenBank protein]).
Glycoside Hydrolases (GH) in 106 proteins; GlycosylTransferases (GT) in 107 proteins; Polysaccharide Lyases (PL) in 2 proteins; Carbohydrate Esterases (CE) in 7 proteins; Carbohydrate-Binding Modules (CBM) in 15 proteins

GH2
  FQN59_18295 [QUR50130.1]
  FQN59_15100 [QUR49550.1]
  FQN59_22125 [QUR50840.1]
  FQN59_08620 [QUR48403.1]
  FQN59_02405 [QUR47264.1]
  FQN59_08735 [QUR48423.1]
  FQN59_09995 [QUR48650.1]
  FQN59_19630 [QUR50384.1]
GH3
  FQN59_17765 (BglX) [QUR50032.1]
  FQN59_04335 [QUR51012.1]
  FQN59_08430 (BglX) [QUR48368.1]
  FQN59_21065 [QUR50648.1]
  FQN59_04825 [QUR47714.1]
  FQN59_08425 (BglX) [QUR48367.1]
GH13
  FQN59_10985 [QUR48826.1]
  FQN59_22545 [QUR50920.1]
  FQN59_00830 (PulA) [QUR46980.1]
  FQN59_22540 [QUR50919.1]
  FQN59_12115 [QUR49029.1]
GH15
  FQN59_13435 [QUR49255.1]
GH16
  FQN59_08390 [QUR48361.1]
GH20
  FQN59_05290 [QUR47796.1]
  FQN59_20420 [QUR50533.1]
  FQN59_00855 [QUR46985.1]
  FQN59_19610 [QUR50380.1]
  FQN59_07810 [QUR48261.1]
  FQN59_14040 [QUR49354.1]
GH23
  FQN59_00290 [QUR46880.1]
  FQN59_21920 [QUR50809.1]
GH23+CBM50+CBM50
  FQN59_05530 [QUR47840.1]
GH24
  FQN59_07140 [QUR48142.1]
  FQN59_12690 [QUR49119.1]
  FQN59_03835 [QUR47533.1]
  FQN59_01650 [QUR47126.1]
  FQN59_17170 [QUR49929.1]
GH26
  FQN59_14095 [QUR49365.1]
GH27+CBM35
  FQN59_18865 [QUR50235.1]
GH29
  FQN59_06525 [QUR48025.1]
GH30
  FQN59_15835 [QUR49687.1]
  FQN59_12175 [QUR49039.1]
GH31
  FQN59_10990 [QUR48827.1]
  FQN59_08615 [QUR48402.1]
GH32
  FQN59_09955 [QUR48642.1]
GH35
  FQN59_19105 [QUR50283.1]
GH36
  FQN59_18150 [QUR50103.1]
  FQN59_14240 [QUR49394.1]
GH38
  FQN59_15170 [QUR49563.1]
GH43
  FQN59_08435 [QUR48369.1]
  FQN59_04665 [QUR47683.1]
  FQN59_16015 [QUR49723.1]
  FQN59_20070 [QUR50467.1]
  FQN59_08415 [QUR48365.1]
GH43+CBM91
  FQN59_03495 [QUR47469.1]
GH51
  FQN59_18855 [QUR50233.1]
  FQN59_20410 [QUR50531.1]
  FQN59_02230 [QUR47230.1]
GH57
  FQN59_15000 [QUR49532.1]
GH63
  FQN59_08990 [QUR48471.1]
GH73
  FQN59_19150 [QUR50292.1]
  FQN59_20320 [QUR50514.1]
GH73+CBM50
  FQN59_03080 [QUR47394.1]
GH76
  FQN59_16660 [QUR49840.1]
GH78
  FQN59_08795 [QUR48432.1]
  FQN59_16785 [QUR49864.1]
  FQN59_20170 [QUR50485.1]
  FQN59_08580 [QUR48396.1]
  FQN59_20175 [QUR50486.1]
GH84
  FQN59_21355 [QUR50703.1]
GH92
  FQN59_15995 [QUR49719.1]
  FQN59_01550 [QUR47109.1]
  FQN59_08770 [QUR48427.1]
  FQN59_01555 [QUR47110.1]
  FQN59_16890 [QUR49884.1]
  FQN59_09000 [QUR48473.1]
  FQN59_03515 [QUR47472.1]
  FQN59_00850 [QUR46984.1]
  FQN59_01560 [QUR47111.1]
  FQN59_10025 [QUR48656.1]
  FQN59_08800 [QUR48433.1]
  FQN59_06480 [QUR48021.1]
GH95
  FQN59_04795 [QUR47708.1]
GH97
  FQN59_07490 [QUR48201.1]
  FQN59_18605 [QUR50186.1]
GH109
  FQN59_21290 [QUR50690.1]
GH110
  FQN59_07015 [QUR48119.1]
GH123
  FQN59_04820 [QUR47713.1]
  FQN59_16595 [QUR49829.1]
GH125
  FQN59_15790 [QUR49684.1]
GH127
  FQN59_09595 [QUR48577.1]
GH130
  FQN59_14090 [QUR49364.1]
  FQN59_01015 [QUR47014.1]
GH133
  FQN59_14990 [QUR49530.1]
GH140
  FQN59_05020 [QUR47743.1]
GH144
  FQN59_08420 [QUR48366.1]
  FQN59_08410 [QUR48364.1]
GH171
  FQN59_11845 [QUR48981.1]
GH172
  FQN59_05015 [QUR47742.1]
GH177
  FQN59_12535 [QUR49098.1]
GHnc
  FQN59_08375 [QUR48358.1]
  FQN59_05025 [QUR47744.1]
GT1
  FQN59_09135 [QUR48494.1]
  FQN59_12080 [QUR49023.1]
GT2
  FQN59_08915 [QUR48456.1]
  FQN59_20310 [QUR50512.1]
  FQN59_18105 [QUR50095.1]
  FQN59_06765 [QUR48071.1]
  FQN59_18750 [QUR50212.1]
  FQN59_20025 [QUR50459.1]
  FQN59_20270 [QUR50504.1]
  FQN59_17420 [QUR49974.1]
  FQN59_20380 [QUR50525.1]
  FQN59_18970 [QUR50256.1]
  FQN59_00100 [QUR46846.1]
  FQN59_20300 [QUR50510.1]
  FQN59_15450 [QUR49619.1]
  FQN59_13955 [QUR49340.1]
  FQN59_06735 [QUR48065.1]
  FQN59_12465 [QUR49086.1]
  FQN59_20045 [QUR50462.1]
  FQN59_11570 [QUR48935.1]
  FQN59_13695 [QUR49299.1]
  FQN59_13975 [QUR49344.1]
  FQN59_00075 [QUR46841.1]
  FQN59_19575 [QUR50374.1]
  FQN59_01305 [QUR47069.1]
  FQN59_00105 [QUR46847.1]
  FQN59_06900 [QUR48097.1]
  FQN59_16775 [QUR49862.1]
  FQN59_14815 [QUR49499.1]
  FQN59_14020 [QUR49350.1]
  FQN59_01350 [QUR50996.1]
  FQN59_08235 [QUR51035.1]
  FQN59_06755 [QUR48069.1]
  FQN59_19690 [QUR50395.1]
  FQN59_20305 [QUR50511.1]
  FQN59_22685 [QUR50948.1]
  FQN59_20365 [QUR50522.1]
GT3
  FQN59_02550 [QUR47293.1]
GT4
  FQN59_06915 [QUR48100.1]
  FQN59_13920 [QUR49333.1]
  FQN59_06745 [QUR48067.1]
  FQN59_07735 [QUR48247.1]
  FQN59_15485 [QUR49626.1]
  FQN59_08910 [QUR48455.1]
  FQN59_00125 [QUR46851.1]
  FQN59_05435 [QUR47821.1]
  FQN59_19410 [QUR50341.1]
  FQN59_15475 [QUR49624.1]
  FQN59_00135 [QUR46853.1]
  FQN59_07740 [QUR48248.1]
  FQN59_11460 [QUR48914.1]
  FQN59_14995 [QUR49531.1]
  FQN59_06920 [QUR48101.1]
  FQN59_20035 [QUR50460.1]
  FQN59_15470 [QUR49623.1]
  FQN59_18770 [QUR50216.1]
  FQN59_06725 [QUR48063.1]
  FQN59_06760 [QUR48070.1]
  FQN59_13990 [QUR49346.1]
  FQN59_18790 [QUR50220.1]
  FQN59_18120 [QUR50098.1]
  FQN59_14485 [QUR49441.1]
  FQN59_13970 [QUR49343.1]
  FQN59_19700 [QUR50397.1]
  FQN59_20375 [QUR50524.1]
  FQN59_22720 [QUR51144.1]
  FQN59_19715 [QUR50400.1]
  FQN59_00130 [QUR46852.1]
  FQN59_19415 [QUR50342.1]
  FQN59_15480 (fragment) [QUR49625.1]
GT5
  FQN59_15010 (fragment) [QUR49534.1]
GT6
  FQN59_06750 [QUR48068.1]
GT8
  FQN59_22730 [QUR50956.1]
GT9
  FQN59_06935 [QUR48104.1]
GT11
  FQN59_11465 [QUR48915.1]
  FQN59_01320 [QUR50994.1]
GT14
  FQN59_00120 [QUR46850.1]
GT19
  FQN59_05945 (LpxB) [QUR47916.1]
GT20
  FQN59_13440 [QUR49256.1]
GT26
  FQN59_13925 [QUR49334.1]
GT28
  FQN59_05125 (MurG) [QUR47763.1]
GT30
  FQN59_04140 [QUR47587.1]
GT32
  FQN59_07690 [QUR48238.1]
GT35
  FQN59_02555 [QUR47294.1]
  FQN59_10765 [QUR48783.1]
GT51
  FQN59_22535 (PbpC) [QUR50918.1]
  FQN59_17605 [QUR50007.1]
  FQN59_21785 [QUR50782.1]
  FQN59_18570 (MtgA) [QUR50179.1]
GT119
  FQN59_01930 [QUR47173.1]
  FQN59_05130 [QUR47764.1]
GT121
  FQN59_10375 [QUR48718.1]
GT122
  FQN59_20030 [QUR51123.1]
  FQN59_14480 [QUR49440.1]
  FQN59_15465 [QUR49622.1]
GT128
  FQN59_19420 [QUR50343.1]
GT129
  FQN59_19695 [QUR50396.1]
  FQN59_18755 [QUR50213.1]
  FQN59_00110 [QUR46848.1]
GTnc
  FQN59_20295 [QUR50509.1]
  FQN59_02640 [QUR47309.1]
  FQN59_19460 [QUR50351.1]
  FQN59_01325 [QUR47072.1]
  FQN59_00115 [QUR46849.1]
  FQN59_19465 [QUR50352.1]
  FQN59_19405 [QUR50340.1]
  FQN59_12435 [QUR49080.1]
PL12
  FQN59_18775 [QUR50217.1]
PLnc
  FQN59_04725 [QUR51013.1]
CE4
  FQN59_08480 [QUR48377.1]
CE9
  FQN59_15130 (NagA) [QUR49556.1]
  FQN59_08835 (NagA) [QUR48440.1]
  FQN59_15135 (NagA) [QUR49557.1]
CE11
  FQN59_03105 [QUR47399.1]
CE20
  FQN59_14075 [QUR49361.1]
  FQN59_07815 [QUR48262.1]
CBM20+CBMnc+GH77
  FQN59_13830 [QUR49318.1]
CBM32+GH2
  FQN59_08120 [QUR48317.1]
CBM48+GH13
  FQN59_16155 [QUR49750.1]
CBM50+CBM50
  FQN59_06325 [QUR47991.1]
CBM50+CBM50+CBM50
  FQN59_00300 [QUR46882.1]
CBM51
  FQN59_05005 [QUR47740.1]
CBM62
  FQN59_08670 [QUR48410.1]
CBM67+GH78
  FQN59_20180 [QUR50487.1]
  FQN59_17715 [QUR50028.1]
CBM93+GH33
  FQN59_07805 [QUR48260.1]

Together, these records describe Parabacteroides distasonis APCS2/PD.